Organism: Penicillium polonicum. Proteins placed by automatic annotation (unreviewed entries).

Sub-pathway: L-alanine and anthranilate from L-kynurenine
Step 1 of 1: kynureninase (EC 3.7.1.3). Genes: BNA5 (PENPOL_c005G00440, A0A1V6NMD0), BNA5 (PENPOL_c003G09526, A0A1V6NSN5)
  L-kynurenine + H2O = anthranilate + L-alanine + H(+) [RHEA:16813]
  3-hydroxy-L-kynurenine + H2O = 3-hydroxyanthranilate + L-alanine + H(+) [RHEA:25143]

Pathway: L-kynurenine degradation (amino-acid degradation) in Penicillium polonicum.
